FMN biosynthesis in Bowdeniella nasicola

Class: Cofactor biosynthesis. Proteins placed by automatic annotation (unreviewed entries).

Sub-pathway: FMN from riboflavin (ATP route)
Step 1 of 1: riboflavin kinase (EC 2.7.1.26); FAD synthase (EC 2.7.7.2). Genes: SAMN02910418_02113 (A0A1H4CZZ2), BSZ39_00175 (A0A1Q5Q5Q3)
  riboflavin + ATP = FMN + ADP + H(+) [RHEA:14357]
  FMN + ATP + H(+) = FAD + diphosphate [RHEA:17237]
